Organism: Botryotinia convoluta. Proteins placed by automatic annotation (unreviewed entries).

Other members. Genes: BCON_0163g00010 (A0A4Z1HY14)

Pathway: L-lysine degradation via saccharopine pathway (amino-acid degradation) in Botryotinia convoluta.
